One subsystem of 53378.3 (emmamglass/ProbioticsAndWomensHealth), a genome-scale metabolic model of Mycobacterium paraffinicum: 26 reactions and 65 genes.
The model file names no subsystems; reactions are grouped by the subsystem or pathway that their identifiers have in BiGG, VMH, KEGG or MetaCyc, so a group may be only a fragment of its pathway.
Gene identifiers with a prefix, such as sthr:BXT84_09355, appear to be sequence matches in KEGG and can belong to other species.

reaction | equation | compartment | EC | gene rule | PMID
R08774 | 2-Polyprenyl-6-methoxy-1,4-benzoquinone + S-Adenosyl-L-methionine <-> 2-Polyprenyl-3-methyl-6-methoxy-1,4-benzoquinone + S-Adenosyl-homocysteine + H+ | cytosol | 2.1.1.201 | sthr:BXT84_09355 or scx:AS200_01630 or sbh:SBI_06094 or mba:Mbar_A0008 or nsl:BOX37_08445 or fsl:EJO69_06245 or mcq:BN44_10619 or mbak:MSBR3_0525 or mma:MM_2332 or mox:DAMO_2589 or mpa:MAP_3074 or rjg:CCGE525_02320 or noz:DMB37_36850 | -
S-Adenosyl-L-Methione:Demethylmenaquinone Methyltransferase | 2dmmq7 + S-Adenosyl-L-methionine <-> S-Adenosyl-homocysteine + H+ + mql7 | cytosol | 2.1.1.163 | sthr:BXT84_09355 or scx:AS200_01630 or sbh:SBI_06094 or mba:Mbar_A0008 or nsl:BOX37_08445 or fsl:EJO69_06245 or mcq:BN44_10619 or mbak:MSBR3_0525 or mma:MM_2332 or mox:DAMO_2589 or mpa:MAP_3074 or rjg:CCGE525_02320 or noz:DMB37_36850 | -
S-adenosyl-L-methione:demethylmenaquinol methyltransferase | Demethylmenaquinol + S-Adenosyl-L-methionine <-> S-Adenosyl-homocysteine + H+ + Menaquinol | cytosol | 2.1.1.163 | sthr:BXT84_09355 or scx:AS200_01630 or sbh:SBI_06094 or mba:Mbar_A0008 or nsl:BOX37_08445 or fsl:EJO69_06245 or mcq:BN44_10619 or mbak:MSBR3_0525 or mma:MM_2332 or mox:DAMO_2589 or mpa:MAP_3074 or rjg:CCGE525_02320 or noz:DMB37_36850 | -
R05614 | S-Adenosyl-L-methionine + 2-Octaprenyl-3-methyl-5-hydroxy-6-methoxy-1,4-benzoquinone <-> Ubiquinone-8 + S-Adenosyl-homocysteine + 3 H+ | cytosol | 2.1.1.64 | salj:SMD11_1604 or ipa:Isop_1577 or spht:K426_25304 or shum:STHU_13370 or smic:SmB9_33810 or tmo:TMO_0374 or nax:HC341_18455 or dma:DMR_39330 or sphr:BSY17_188 or mtw:CQW49_20520 or aft:BBF96_13790 or frn:F1C15_13405 or pve:UC34_13145 | -
S-Adenosyl-L-Methionine:3-(All-Trans-Octaprenyl)Benzene-1,2-Diol 2-O-Methyltransferase | 2-Octaprenyl-6-hydroxyphenol + S-Adenosyl-L-methionine <-> 2-Octaprenyl-6-methoxyphenol + S-Adenosyl-homocysteine + H+ | cytosol | 2.1.1.222 | salj:SMD11_1604 or ipa:Isop_1577 or spht:K426_25304 or shum:STHU_13370 or smic:SmB9_33810 or tmo:TMO_0374 or nax:HC341_18455 or dma:DMR_39330 or sphr:BSY17_188 or mtw:CQW49_20520 or aft:BBF96_13790 or frn:F1C15_13405 or pve:UC34_13145 | -
S-Adenosyl-L-Methionine:3-Polyprenylcatechol 1-O-Methyltransferase; | 3-Polyprenylcatechol + S-Adenosyl-L-methionine <-> 2-Polyprenyl-6-methoxyphenol + S-Adenosyl-homocysteine + H+ | cytosol | 2.1.1.-, 2.1.1.222 | salj:SMD11_1604 or ipa:Isop_1577 or spht:K426_25304 or shum:STHU_13370 or smic:SmB9_33810 or tmo:TMO_0374 or nax:HC341_18455 or dma:DMR_39330 or sphr:BSY17_188 or mtw:CQW49_20520 or aft:BBF96_13790 or frn:F1C15_13405 or pve:UC34_13145 | -
R08781 | S-Adenosyl-L-methionine + 2-Polyprenyl-3-methyl-5-hydroxy-6-methoxy-1,4-benzoquinone <-> S-Adenosyl-homocysteine + Q | cytosol | 2.1.1.114, 2.1.1.64 | salj:SMD11_1604 or ipa:Isop_1577 or spht:K426_25304 or shum:STHU_13370 or smic:SmB9_33810 or tmo:TMO_0374 or nax:HC341_18455 or dma:DMR_39330 or sphr:BSY17_188 or mtw:CQW49_20520 or aft:BBF96_13790 or frn:F1C15_13405 or pve:UC34_13145 | -
Nadh:Menaquinone Oxidoreductase | mql7 + NADH + H+ <-> Menaquinol + NAD | cytosol | 1.6.5.2 | dat:HRM2_16600 or emg:BBD33_11400 or dtu:Dtur_0330 or mpa:MAP_3035 or nah:F5544_41920 or esj:SJ05684_b55300 or mrm:A7982_07716 or mmal:CKJ54_23590 or rop:ROP_32780 or vma:VAB18032_26070 or samb:SAM23877_5595 | -
R08775 | NADPH + O2 + 2-Polyprenyl-3-methyl-6-methoxy-1,4-benzoquinone <-> 2-Polyprenyl-3-methyl-5-hydroxy-6-methoxy-1,4-benzoquinone + H2O + NADP | cytosol | 1.14.13.- | psu:Psesu_0601 | -
rxn03397_c | 2-Octaprenyl-6-methoxy-1,4-benzoquinone + S-Adenosyl-L-methionine -> 2-Octaprenyl-3-methyl-6-methoxy-1,4-benzoquinone + S-Adenosyl-homocysteine + H+ | cytosol | 2.1.1.201 | sthr:BXT84_09355 or scx:AS200_01630 or sbh:SBI_06094 or mba:Mbar_A0008 or nsl:BOX37_08445 or fsl:EJO69_06245 or mcq:BN44_10619 or mbak:MSBR3_0525 or mma:MM_2332 or mox:DAMO_2589 or mpa:MAP_3074 or rjg:CCGE525_02320 or noz:DMB37_36850 | -
2-Octaprenyl-3-Methyl-6-Methoxy-1,4-Benzoquinone ,Nadph2:Oxygen Oxidoreductase | NADPH + O2 + 3 H+ + 2-Octaprenyl-3-methyl-6-methoxy-1,4-benzoquinone -> 2-Octaprenyl-3-methyl-5-hydroxy-6-methoxy-1,4-benzoquinone + H2O + NADP | cytosol | 1.14.13.- | psu:Psesu_0601 | -
Tyrosine Transaminase | L-Tyrosine + 2-Oxoglutarate <-> p-hydroxyphenylpyruvate + L-Glutamate | cytosol | 2.6.1.1, 2.6.1.5, 2.6.1.57 | mmal:CKJ54_01200 or dsw:QR90_04145 or mia:OCU_30190 or myo:OEM_43350 or mir:OCQ_21050 | -
4-Hydroxyphenylpyruvate-Dioxygenase-Rxn.E | O2 + p-hydroxyphenylpyruvate -> Homogentisate + CO2 | cytosol | 1.13.11.27 | paut:Pdca_45190 or tbc:A0O31_00105 | -
RXN-2562 | delta-Tocopherol + S-Adenosyl-L-methionine -> beta-Tocopherol + S-Adenosyl-homocysteine + H+ | cytosol | 2.1.1.95 | rva:Rvan_2344 or ery:CP97_05405 or cman:A9D14_18045 or spht:K426_22279 or sphb:EP837_02656 | -
S-adenosyl-L-methionine:gamma-tocopherol 5-O-methyltransferase | gamma-Tocopherol + S-Adenosyl-L-methionine -> Vitamin E + S-Adenosyl-homocysteine + H+ | cytosol | 2.1.1.95 | rva:Rvan_2344 or ery:CP97_05405 or cman:A9D14_18045 or spht:K426_22279 or sphb:EP837_02656 | -
R07501 | 2-Methyl-6-phytylquinol + S-Adenosyl-L-methionine -> 2,3-Dimethyl-5-phytylquinol + S-Adenosyl-homocysteine + H+ | cytosol | 2.1.1.-, 2.1.1.295 | syi:SB49_00195 or pbm:CL52_05635 | -
4-Hydroxybenzoyl-CoA hydrolase | 4-Hydroxybenzoyl-CoA + H2O -> 4-Hydroxybenzoate + CoA + H+ | cytosol | 3.1.2.23 | cgd:CR3_1769 | -
Menf | Chorismate <-> Isochorismate | cytosol | 5.4.4.2, 5.4.99.6 | mmal:CKJ54_19060 | -
Sephchc Synthase | Isochorismate + 2-Oxoglutarate + H+ -> CO2 + 2-Succinyl-5-enolpyruvyl-6-hydroxy-3-cyclohexene-1-carboxylate | cytosol | 2.2.1.9 | mmal:CKJ54_21305 | -
5-Enolpyruvoyl-6-Hydroxy-2-Succinylcyclohex-3-Ene-1-Carboxylate Pyruvate-Lyase [(1R,6R)-6-Hydroxy-2-Succinylcyclohexa-2,4-Diene-1-Carboxylate-Forming] | 2-Succinyl-5-enolpyruvyl-6-hydroxy-3-cyclohexene-1-carboxylate -> SHCHC + Pyruvate | cytosol | 4.2.99.20 | proc:Ptc2401_01967 or sti:Sthe_3023 or sje:AAV35_004060 | -
(1R,6R)-6-hydroxy-2-succinylcyclohexa-2,4-diene-1-carboxylate hydrolyase (2-succinylbenzoate-forming) | SHCHC -> Succinylbenzoate + H2O | cytosol | 4.2.1.113 | mli:MULP_00927 or mlp:MLM_3755 | -
O-Succinylbenzoate:CoA ligase (AMP-forming) | Succinylbenzoate + ATP + CoA -> Succinylbenzoyl-CoA + PPi + AMP + H+ | cytosol | 6.2.1.26 | myo:OEM_45090 | -
Naphthoate Synthase | Succinylbenzoyl-CoA + H+ <-> H2O + 1,4-Dihydroxy-2-naphthoyl-CoA | cytosol | 4.1.3.36 | mmal:CKJ54_21355 | -
1,4-dihydroxy-2-naphthoyl-CoA hydrolase | 1,4-Dihydroxy-2-naphthoyl-CoA + H2O -> 1-4-Dihydroxy-2-naphthoate + CoA + H+ | cytosol | 3.1.2.28 | nno:NONO_c19380 or mit:OCO_26990 | -
rxn04673 | 1-4-Dihydroxy-2-naphthoate + Phytyl diphosphate -> Demethylphylloquinone + CO2 + PPi + 2 H+ | cytosol | 2.5.1.- | mmal:CKJ54_21425 | -
rxn04674 | Demethylphylloquinone + S-Adenosyl-L-methionine -> Vitamin K1 + S-Adenosyl-homocysteine + H+ | cytosol | 2.1.1.163 | sthr:BXT84_09355 or scx:AS200_01630 or sbh:SBI_06094 or mba:Mbar_A0008 or nsl:BOX37_08445 or fsl:EJO69_06245 or mcq:BN44_10619 or mbak:MSBR3_0525 or mma:MM_2332 or mox:DAMO_2589 or mpa:MAP_3074 or rjg:CCGE525_02320 or noz:DMB37_36850 | -

Genes: dat:HRM2_16600, emg:BBD33_11400, dtu:Dtur_0330, mpa:MAP_3035, nah:F5544_41920, esj:SJ05684_b55300, mrm:A7982_07716, mmal:CKJ54_23590, rop:ROP_32780, vma:VAB18032_26070, samb:SAM23877_5595, sthr:BXT84_09355, scx:AS200_01630, sbh:SBI_06094, mba:Mbar_A0008, nsl:BOX37_08445, fsl:EJO69_06245, mcq:BN44_10619, mbak:MSBR3_0525, mma:MM_2332, mox:DAMO_2589, mpa:MAP_3074, rjg:CCGE525_02320, noz:DMB37_36850, mmal:CKJ54_01200, dsw:QR90_04145, mia:OCU_30190, myo:OEM_43350, mir:OCQ_21050, psu:Psesu_0601, rva:Rvan_2344, ery:CP97_05405, cman:A9D14_18045, spht:K426_22279, sphb:EP837_02656, syi:SB49_00195, pbm:CL52_05635, cgd:CR3_1769, salj:SMD11_1604, ipa:Isop_1577, spht:K426_25304, shum:STHU_13370, smic:SmB9_33810, tmo:TMO_0374, nax:HC341_18455, dma:DMR_39330, sphr:BSY17_188, mtw:CQW49_20520, aft:BBF96_13790, frn:F1C15_13405, pve:UC34_13145, proc:Ptc2401_01967, sti:Sthe_3023, sje:AAV35_004060, paut:Pdca_45190, tbc:A0O31_00105, mli:MULP_00927, mlp:MLM_3755, mmal:CKJ54_21305, nno:NONO_c19380, mit:OCO_26990, mmal:CKJ54_21355, myo:OEM_45090, mmal:CKJ54_19060, mmal:CKJ54_21425

Subsystem: Ubiquinone and other terpenoid-quinone biosynthesis